One subsystem of Path2Models BMID000000140659, a genome-scale metabolic model of Ruegeria sp. (strain TM1040): 21 reactions and 18 genes.
The model assigns no subsystems; reactions are grouped by the KEGG pathway of their KEGG reaction, so a group may be only a fragment of its pathway. Arrows are two-way because the pipeline did not curate directions.

- alpha-D-glucose 6-phosphate(2-) <-> alpha-D-glucose 1-phosphate(2-) in the intracellular. alpha-D-Glucose 1-phosphate 1,6-phosphomutase (EC 5.4.2.10, 5.4.2.2, 5.4.2.5, 5.4.2.6, 5.4.2.8), encoded by TM1040_0652 or MetaCyc_GHCT_663_MONOMER. KEGG R00959.
- H(+) + diphosphate(3-) + UDP-D-glucose(2-) <-> H(+) + UTP (3-) + alpha-D-glucose 1-phosphate(2-) in the intracellular. UTP:alpha-D-glucose-1-phosphate uridylyltransferase (EC 2.7.7.9), encoded by TM1040_0015 or MetaCyc_GHCT_15_MONOMER. KEGG R00289.
- alpha-D-galactose 1-phosphate(2-) + UDP-D-glucose(2-) <-> alpha-D-glucose 1-phosphate(2-) + UDP-alpha-D-galactose in the intracellular. UDP-glucose:alpha-D-galactose-1-phosphate uridylyltransferase (EC 2.7.7.12), no gene assigned. KEGG R00955.
- UDP-D-glucose(2-) <-> UDP-alpha-D-galactose in the intracellular. UDP-glucose 4-epimerase (EC 5.1.3.2), encoded by TM1040_0016 or MetaCyc_GHCT_16_MONOMER. KEGG R00291.
- UDP-alpha-D-galactose <-> UDP-alpha-D-galactofuranose in the intracellular. UDP-D-galactopyranose furanomutase (EC 5.4.99.9), no gene assigned. KEGG R00505.
- H(+) + alpha-D-glucose 6-phosphate(2-) + ADP <-> ATP + alpha-D-glucose in the intracellular. ATP:alpha-D-glucose 6-phosphotransferase (EC 2.7.1.1, 2.7.1.2), encoded by TM1040_0363. KEGG R01786.
- H2O + alpha-D-glucose 6-phosphate(2-) <-> phosphate + alpha-D-glucose in the intracellular. alpha-D-Glucose 6-phosphate phosphohydrolase (EC 3.1.3.9), encoded by TM1040_0363. KEGG R01788.
- pyruvate + D-glyceraldehyde 3-phosphate <-> 6-phosphonato-2-dehydro-3-deoxy-D-galactate(3-) in the intracellular. 2-dehydro-3-deoxy-D-galactonate-6-phosphate D-glyceraldehyde-3-phosphate-lyase (pyruvate-forming) (EC 4.1.2.21), encoded by TM1040_3490 or MetaCyc_GHCT_3557_MONOMER. KEGG R01064.
- H(+) + ADP + 6-phosphonato-2-dehydro-3-deoxy-D-galactate(3-) <-> 2-dehydro-3-deoxy-D-galactonate + ATP in the intracellular. ATP:2-dehydro-3-deoxy-galactonokinase (EC 2.7.1.58), encoded by TM1040_3489 or MetaCyc_GHCT_2455_MONOMER or MetaCyc_GHCT_3556_MONOMER. KEGG R03387.
- D-galactonate <-> 2-dehydro-3-deoxy-D-galactonate + H2O in the intracellular. D-Galactonate hydro-lyase (EC 4.2.1.6), encoded by MetaCyc_GHCT_3746_MONOMER. KEGG R03033.
- H2O + raffinose <-> sucrose + D-galactopyranose in the intracellular. Raffinose galactohydrolase (EC 3.2.1.22), encoded by TM1040_3486. KEGG R01103, R06070.
- raffinose + D-galactopyranose <-> stachyose + H2O in the intracellular. R03634 (EC 3.2.1.22), encoded by TM1040_3486. KEGG R03634, R06152.
- melibiose + D-galactopyranose <-> manninotriose + H2O in the intracellular. R05549 (EC 3.2.1.22), encoded by TM1040_3486. KEGG R05549, R06096.
- H2O + 3-beta-D-galactosyl-sn-glycerol <-> alditol + D-galactopyranose in the intracellular. Galactosylglycerol galactohydrolase (EC 3.2.1.22), encoded by TM1040_3486. KEGG R01104.
- H2O + Epimelibiose <-> D-mannopyranose + D-galactopyranose in the intracellular. Epimelibiose galactohydrolase (EC 3.2.1.22), encoded by TM1040_3486. KEGG R01329, R06142.
- H2O + 1-O-β-D-glucopyranosyl-D-mannitol <-> D-glucitol + D-galactopyranose in the intracellular. Melibiitol galactohydrolase (EC 3.2.1.22), encoded by TM1040_3486. KEGG R02926.
- H2O + alpha-D-galactosyl-(1->3)-1D-myo-inositol <-> myo-inositol + D-galactopyranose in the intracellular. 3-O-alpha-D-Galactosyl-1D-myo-inositol galactohydrolase (EC 3.2.1.22), encoded by TM1040_3486. KEGG R01194, R06093.
- H2O + galactan <-> galactan + D-galactopyranose in the intracellular. Galactan galactohydrolase (EC 3.2.1.23), encoded by TM1040_3492. KEGG R01105, R06202.
- melibiose + H2O <-> D-glucopyranose + D-galactopyranose in the intracellular. melibiose galactohydrolase (EC 3.2.1.20, 3.2.1.22), encoded by TM1040_3486. KEGG R01101, R06091.
- sucrose + H2O <-> beta-D-fructofuranose + D-glucopyranose in the intracellular. sucrose glucohydrolase (EC 3.2.1.10, 3.2.1.20, 3.2.1.26, 3.2.1.48), encoded by TM1040_3304 or TM1040_3867. KEGG R00801, R06087.
- H2O + N-acetyl-D-galactosamine 6-phosphate <-> acetate + D-galactosamine 6-phosphate in the intracellular. N-acetyl-D-galactosamine 6-phosphate amidohydrolase (EC 3.5.1.25), encoded by MetaCyc_GHCT_3201_MONOMER. KEGG R05168.

Genes: TM1040_0652, MetaCyc_GHCT_663_MONOMER, TM1040_0363, TM1040_0015, MetaCyc_GHCT_15_MONOMER, TM1040_3486, TM1040_3490, MetaCyc_GHCT_3557_MONOMER, TM1040_3304, TM1040_3867, TM1040_0016, MetaCyc_GHCT_16_MONOMER, TM1040_3489, MetaCyc_GHCT_2455_MONOMER, MetaCyc_GHCT_3556_MONOMER, TM1040_3492, MetaCyc_GHCT_3201_MONOMER, MetaCyc_GHCT_3746_MONOMER

Subsystem: Galactose metabolism